One subsystem of EMBL GEMs Arthrobacter subterraneus NP 1H, a genome-scale metabolic model of Arthrobacter subterraneus NP 1H: 31 reactions and 20 genes.
The model file names no subsystems; reactions are grouped by the subsystem or pathway that their identifiers have in BiGG, VMH, KEGG or MetaCyc, so a group may be only a fragment of its pathway.

- Calcium [cytosol] + Sodium [periplasm] <=> Sodium [cytosol] + Calcium [periplasm]. Calcium / sodium antiporter (1:1), encoded by WP_074703596.1.
- Reduced FMN + Methanesulfonate + O2 => Formaldehyde + FMN + H+ + H2O + Sulfite in the cytosol. FMNH2-dependent monooxygenase (methanesulfonate) (EC 1.14.14.5), no gene assigned.
- Fe2+ [periplasm] + H+ [periplasm] => Fe2+ [cytosol] + H+ [cytosol]. Iron (II) transport in via proton symport (periplasm), encoded by WP_090588153.1.
- 4 Fe2+ + 4 H+ + O2 => 4 Fe3+ + 2 H2O in the periplasm. Ferroxidase (EC 1.16.3.1), encoded by WP_090584251.1 or WP_090588531.1.
- ATP [cytosol] + H2O [cytosol] + Fe3+ [periplasm] => ADP [cytosol] + Fe3+ [cytosol] + H+ [cytosol] + Phosphate [cytosol]. Iron (III) transport via ABC system (periplasm to cytoplasm) (EC 3.6.3.30), encoded by WP_026545702.1 and WP_026545703.1 and WP_090584256.1.
- ATP [cytosol] + H2O [cytosol] + Hg2+ [cytosol] => ADP [cytosol] + H+ [cytosol] + Phosphate [cytosol] + Hg2+ [periplasm]. Mercury (Hg+2) ABC transporter (periplasm), encoded by WP_071416372.1 or WP_090588171.1.
- Potassium [cytosol] + H+ [periplasm] => H+ [cytosol] + Potassium [periplasm]. Potassium transport out via proton antiport (periplasm), encoded by WP_026545413.1 or WP_090585424.1 or WP_090587010.1.
- Mn2+ [cytosol] + H+ [periplasm] => H+ [cytosol] + Mn2+ [periplasm]. Manganese (Mn+2) transport out via proton antiport (periplasm), encoded by WP_090587644.1 or WP_090588150.1.
- Sodium [cytosol] + 2 H+ [periplasm] => 2 H+ [cytosol] + Sodium [periplasm]. Sodium proton antiporter (H:NA is 2) (periplasm), encoded by WP_090586533.1 or WP_090588052.1 or WP_090588238.1.
- Sodium [cytosol] + H+ [periplasm] => H+ [cytosol] + Sodium [periplasm]. Sodium transport out via proton antiport (cytoplasm to periplasm), encoded by WP_026545413.1 or WP_090587010.1.
- Ammonium [periplasm] <=> Ammonium [cytosol]. Ammonia reversible transport (periplasm), spontaneous (no gene).
- Nitrite [cytosol] + Nitrate [periplasm] => Nitrate [cytosol] + Nitrite [periplasm]. Nitrate transport in via nitrite antiport (periplasm), encoded by WP_090585474.1.
- O2 [periplasm] <=> O2 [cytosol]. O2 transport via diffusion (periplasm), spontaneous (no gene).
- H+ [periplasm] + Phosphate [periplasm] <=> H+ [cytosol] + Phosphate [cytosol]. Phosphate reversible transport via symport (periplasm), encoded by WP_090586199.1.
- ATP [cytosol] + H2O [cytosol] + Salmochelin-S4-Fe-III [periplasm] => ADP [cytosol] + H+ [cytosol] + Phosphate [cytosol] + Salmochelin-S4-Fe-III [cytosol]. Salmochelin S4 Fe III transport via ABC system periplasm, no gene assigned.
- Reduced FMN + 2 Salmochelin-S4-Fe-III => 2 Fe2+ + FMN + 2 H+ + 2 Salmochelin-S4 in the cytosol. Salmochelin S4 Fe III reduction Fe III unloading, no gene assigned.
- H+ [periplasm] + Salmochelin-S4 [periplasm] => H+ [cytosol] + Salmochelin-S4 [extracellular space]. Salmochelin S4 transport secretion periplasm, no gene assigned.
- ATP [cytosol] + Cadmium [cytosol] + H2O [cytosol] => ADP [cytosol] + H+ [cytosol] + Phosphate [cytosol] + Cadmium [periplasm]. Cadmium (Cd+2) ABC transporter (periplasm) (EC 3.6.3.46), encoded by WP_071416372.1 or WP_090588171.1.
- Cadmium [periplasm] => Cadmium [cytosol]. Cadmium (+2) transport in via permease (no H+), no gene assigned.
- Cadmium [cytosol] + H+ [periplasm] => H+ [cytosol] + Cadmium [periplasm]. Cadmium (Cd+2) transport out via proton antiport (periplasm), encoded by WP_090587644.1 or WP_090588150.1.
- ATP [cytosol] + Co2+ [cytosol] + H2O [cytosol] => ADP [cytosol] + H+ [cytosol] + Phosphate [cytosol] + Co2+ [periplasm]. Cobalt (Co+2) ABC transporter (periplasm), encoded by WP_071416372.1 or WP_090588171.1.
- Co2+ [periplasm] => Co2+ [cytosol]. Cobalt transport in via permease (no H+), no gene assigned.
- Co2+ [cytosol] + H+ [periplasm] => H+ [cytosol] + Co2+ [periplasm]. Cobalt (Co+2) transport out via proton antiport (periplasm), encoded by WP_090587644.1 or WP_090588150.1.
- ATP [cytosol] + Cu2+ [cytosol] + H2O [cytosol] => ADP [cytosol] + H+ [cytosol] + Phosphate [cytosol] + Cu2+ [periplasm]. Copper (Cu+2) ABC transporter (periplasm) (EC 3.6.3.4), encoded by WP_071416372.1 or WP_071416737.1 or WP_090588171.1.
- Cu2+ [periplasm] => Cu2+ [cytosol]. Copper transport in via permease (no H+), no gene assigned.
- ATP [cytosol] + H2O [cytosol] + Nickel [cytosol] => ADP [cytosol] + H+ [cytosol] + Phosphate [cytosol] + Nickel [periplasm]. Nickle (Ni+2) ABC transporter (periplasm) (EC 3.6.3.24), encoded by WP_071416372.1 or WP_090588171.1.
- Nickel [periplasm] => Nickel [cytosol]. Nickel (+2) transport in via permease (no H+), no gene assigned.
- Nickel [cytosol] + H+ [periplasm] => H+ [cytosol] + Nickel [periplasm]. Nickle (Ni+2) transport out via proton antiport (periplasm), encoded by WP_090587644.1 or WP_090588150.1.
- ATP [cytosol] + H2O [cytosol] + Zinc [cytosol] => ADP [cytosol] + H+ [cytosol] + Phosphate [cytosol] + Zinc [periplasm]. Zinc (Zn+2) ABC transporter, efflux (periplasm) (EC 3.6.3.5), encoded by WP_071416372.1 or WP_090588171.1.
- Zinc [periplasm] => Zinc [cytosol]. Zinc transport in via permease (no H+), no gene assigned.
- Zinc [cytosol] + H+ [periplasm] => H+ [cytosol] + Zinc [periplasm]. Zinc (Zn+2) transport out via proton antiport (periplasm), encoded by WP_090587644.1 or WP_090588150.1.

Subsystem: Inorganic Ion Transport and Metabolism